A KEGG organism pathway
Organism: Vibrio kanaloae (Prokaryotes > Bacteria > other Gammaproteobacteria > Vibrio)
The steps and any description are KEGG's general ones. This genome's genes are matched to them by orthology.

Genes
BTD91_20190: D-alanine--D-alanine ligase [K01921; EC 6.3.2.4]
alr (BTD91_04960): alanine racemase [K01775; EC 5.1.1.1]
murF (BTD91_04105): UDP-N-acetylmuramoyl-tripeptide--D-alanyl-D-alanine ligase [K01929; EC 6.3.2.10]
mraY (BTD91_04100): phospho-N-acetylmuramoyl-pentapeptide-transferase [K01000; EC 2.7.8.13]
murG (BTD91_04085): undecaprenyldiphospho-muramoylpentapeptide beta-N-acetylglucosaminyltransferase [K02563; EC 2.4.1.227]

The pathway described above: Vancomycin resistance - Vibrio kanaloae
KEGG pathway vka01502
Class: Human Diseases > Drug resistance: antimicrobial
